Ascorbate and aldarate metabolism - Pseudomonas salmasensis
KEGG pathway psam00053
Organism: Pseudomonas salmasensis (Prokaryotes > Bacteria > other Gammaproteobacteria > Pseudomonas)
Derived from the reference map by orthology, which does not show that the pathway is active here.
Only part of this genome's gene assignments is listed here.
Class: Metabolism > Carbohydrate metabolism

Reactions:
  UDP-glucose => UDP-glucuronate. UDP-glucose + H2O + 2 NAD+ <=> UDP-glucuronate + 2 NADH + 2 H+ (R00286, EC 1.1.1.22). Catalysed by UDPglucose 6-dehydrogenase: HU731_001870.
  L-Galactose => L-Galactono-1,4-lactone. L-Galactose + NAD+ <=> L-Galactono-1,4-lactone + NADH + H+ (R07675, EC 1.1.1.122). Catalysed by D-threo-aldose 1-dehydrogenase: HU731_000065.
  D-Glucarate <=> 5-Dehydro-4-deoxy-D-glucarate. D-Glucarate <=> 5-Dehydro-4-deoxy-D-glucarate + H2O (R02752, EC 4.2.1.40). Catalysed by glucarate dehydratase: gudD (HU731_006370).
  5-Dehydro-4-deoxy-D-glucarate <=> 2,5-Dioxopentanoate. 5-Dehydro-4-deoxy-D-glucarate <=> 2,5-Dioxopentanoate + H2O + CO2 (R02279, EC 4.2.1.41). Catalysed by 5-dehydro-4-deoxyglucarate dehydratase: kdgD (HU731_020360).
  2,5-Dioxopentanoate <=> 2-Oxoglutarate. 2,5-Dioxopentanoate + NADP+ + H2O <=> 2-Oxoglutarate + NADPH + H+ (R00264, EC 1.2.1.26). Catalysed by 2,5-dioxopentanoate dehydrogenase: HU731_002340, HU731_027690.
  D-Glucarate <=> 2-Dehydro-3-deoxy-D-glucarate. D-Glucarate <=> 2-Dehydro-3-deoxy-D-glucarate + H2O (R08056, EC 4.2.1.40). Catalysed by glucarate dehydratase: gudD.
  D-Galacturonate => D-Galactaro-1,5-lactone. D-Galacturonate + NAD+ <=> D-Galactaro-1,5-lactone + NADH + H+ (R10841, EC 1.1.1.203). Catalysed by uronate dehydrogenase: HU731_005040.
  L-Arabinonate <=> 2-Dehydro-3-deoxy-L-arabinonate. L-Arabinonate <=> 2-Dehydro-3-deoxy-L-arabinonate + H2O (R02522, EC 4.2.1.25). Catalysed by L-arabonate dehydrase: HU731_027705.
  D-Galactarate <=> 5-Dehydro-4-deoxy-D-glucarate. D-Galactarate <=> 5-Dehydro-4-deoxy-D-glucarate + H2O (R05608, EC 4.2.1.42). Catalysed by galactarate dehydratase: garD (HU731_020375).
